Histidine metabolism in Enterobacter sp. 638
Subsystem of KBase model GCF_000016325.1, a genome-scale metabolic model of Enterobacter sp. 638. It holds 14 reactions and 12 genes.
The model file names no subsystems; reactions are grouped by the subsystem or pathway that their identifiers have in BiGG, VMH, KEGG or MetaCyc, so a group may be only a fragment of its pathway.

1. 5-Amino-2-oxopentanoate:2-oxoglutarate aminotransferase (rxn02320_c0), EC 2.6.1.9
   2-Oxoglutarate + L-histidinol-phosphate ⇌ L-Glutamate + imidazole acetol-phosphate  (cytosol)
   Genes: ENT638_RS13610

2. N-Formimino-L-glutamate formiminohydrolase (rxn01639_c0), EC 3.5.3.8
   L-Glutamate + Formamide → H2O + N-Formimino-L-glutamate  (cytosol)
   Genes: ENT638_RS06635

3. 1-(5-phospho-D-ribosyl)-ATP:diphosphate phospho-alpha-D-ribosyl-transferase (rxn00789_c0), EC 2.4.2.17
   ATP + PRPP → PPi + H+ + Phosphoribosyl-ATP  (cytosol)
   Genes: ENT638_RS13600

4. Phosphoribosyl-ATP pyrophosphohydrolase (rxn02834_c0), EC 3.6.1.31
   H2O + Phosphoribosyl-ATP → PPi + 2 H+ + Phosphoribosyl-AMP  (cytosol)
   Genes: ENT638_RS13635

5. 1-(5-phospho-D-ribosyl)-AMP 1,6-hydrolase (rxn02835_c0), EC 3.5.4.19
   H2O + Phosphoribosyl-AMP ⇌ phosphoribosylformiminoaicar-phosphate  (cytosol)
   Genes: ENT638_RS13635

6. N-(5'-Phospho-D-ribosylformimino)-5-amino-1- (5''-phospho-D-ribosyl)-4-imidazolecarboxamide ketol-isomerase (rxn03175_c0), EC 5.3.1.16
   H+ + phosphoribosylformiminoaicar-phosphate ⇌ phosphoribulosylformimino-AICAR-phosphate  (cytosol)
   Genes: ENT638_RS13625

7. Imidazole-glycerol-3-phosphate synthase (rxn03135_c0), EC 2.4.2.-, 4.1.3.-, 4.3.2.10
   L-Glutamine + phosphoribulosylformimino-AICAR-phosphate → L-Glutamate + 2 H+ + D-erythro-imidazol-glycerol-phosphate + AICAR  (cytosol)
   Genes: ENT638_RS13620 and ENT638_RS13630

8. D-erythro-1-(Imidazol-4-yl)glycerol 3-phosphate hydro-lyase (rxn02473_c0), EC 4.2.1.19
   D-erythro-imidazol-glycerol-phosphate → H2O + imidazole acetol-phosphate  (cytosol)
   Genes: ENT638_RS13615

9. L-Histidinol-phosphate phosphohydrolase (rxn02160_c0), EC 3.1.3.15
   H2O + L-histidinol-phosphate → Phosphate + L-Histidinol  (cytosol)
   Genes: ENT638_RS13615

10. L-Histidinol:NAD+ oxidoreductase (rxn02159_c0), EC 1.1.1.23
   NAD + L-Histidinol ⇌ NADH + H+ + L-Histidinal  (cytosol)
   Genes: ENT638_RS13605

11. L-Histidinal:NAD+ oxidoreductase (rxn00863_c0), EC 1.1.1.23
   H2O + NAD + L-Histidinal → NADH + 2 H+ + L-Histidine  (cytosol)
   Genes: ENT638_RS13605

12. L-histidine ammonia-lyase (urocanate-forming) (rxn00867_c0), EC 4.3.1.3
   L-Histidine → NH3 + Urocanate  (cytosol)
   Genes: ENT638_RS06650

13. 4,5-Dihydro-4-oxo-5-imidazolepropanoate hydro-lyase (rxn02085_c0), EC 4.2.1.49
   H+ + 4-Imidazolone-5-propanoate ⇌ H2O + Urocanate  (cytosol)
   Genes: ENT638_RS06645

14. 4-imidazolone-5-propanoate amidohydrolase (rxn01642_c0), EC 3.5.2.7
   H2O + H+ + 4-Imidazolone-5-propanoate → N-Formimino-L-glutamate  (cytosol)
   Genes: ENT638_RS06630

Genes: ENT638_RS13610, ENT638_RS06650, ENT638_RS13600, ENT638_RS13615, ENT638_RS13605, ENT638_RS13635, ENT638_RS13625, ENT638_RS06630, ENT638_RS13620, ENT638_RS13630, ENT638_RS06635, ENT638_RS06645